MapMan bin: Cell cycle organisation > mitosis and meiosis > meiotic recombination > DNA strand exchange > RAD51c-XRCC3 accessory DSB repair heterodimer > component RAD51C
Species: Zea mays
Database: MapMan bin assignment (PLAZA 5.0)
Identifier: 13.3.5.4.3.1
Parent bin: Cell cycle organisation > mitosis and meiosis > meiotic recombination > DNA strand exchange > RAD51c-XRCC3 accessory DSB repair heterodimer

Genes assigned to this bin (1):
- LOC100284087 (DNA repair protein RAD51)
